Flavobacterium_frigidarium_S25_bc21_testmultiplegenomes (TheMEMOLab/SalmonMicrobialGenomeAtlas_SMGA): Carotenoid biosynthesis
Organism: Flavobacterium frigidarium
4 reactions and 3 genes.
The model file names no subsystems; reactions are grouped by the subsystem or pathway that their identifiers have in BiGG, VMH, KEGG or MetaCyc, so a group may be only a fragment of its pathway.

1. Geranylgeranyl diphosphate geranylgeranyl diphosphate geranylgeranyltransferase (R_rxn01489), EC 2.5.1.32, 2.5.1.99
   2 Geranylgeranyl diphosphate => H+ + Diphosphate + pphtd  (cytosol)
   Genes: Flavobacterium_frigidarium_S25_bc21__testmultiplegenomes.RAST.CDS.902

2. prephytoene diphosphate geranylgeranyl diphosphate geranylgeranyltransferase (R_rxn02945), EC 2.5.1.32
   pphtd => H+ + Diphosphate + 15phytn  (cytosol)
   Genes: Flavobacterium_frigidarium_S25_bc21__testmultiplegenomes.RAST.CDS.902

3. prephytoene diphosphate geranylgeranyl diphosphate geranylgeranyltransferase (R_rxn05031), EC 2.5.1.32
   pphtd => H+ + Diphosphate + phytn  (cytosol)
   Genes: Flavobacterium_frigidarium_S25_bc21__testmultiplegenomes.RAST.CDS.902

4. carotenoid beta end group lyase decyclizing (R_rxn03646), EC 5.5.1.19
   lcpn <=> gcrtn  (cytosol)
   Genes: Flavobacterium_frigidarium_S25_bc21__testmultiplegenomes.RAST.CDS.1595 or Flavobacterium_frigidarium_S25_bc21__testmultiplegenomes.RAST.CDS.1594

Genes: Flavobacterium_frigidarium_S25_bc21__testmultiplegenomes.RAST.CDS.902, Flavobacterium_frigidarium_S25_bc21__testmultiplegenomes.RAST.CDS.1595, Flavobacterium_frigidarium_S25_bc21__testmultiplegenomes.RAST.CDS.1594